FoF1-type ATP synthase in Butyrivibrio proteoclasticus B316

Genome GCF_000145035.1 (Clostridia); 8 of 12 orthologous groups present.

- AtpA, FoF1-type ATP synthase, alpha subunit (COG0056; EC 7.1.2.2): BPR_RS00875 (WP_013279575.1, 506 aa), BPR_RS05910 (WP_013280554.1, 604 aa)
- AtpD, FoF1-type ATP synthase, beta subunit (COG0055; EC 7.1.2.2): BPR_RS00885 (WP_013279577.1, 464 aa), BPR_RS05920 (WP_013280556.1, 463 aa)
- AtpG, FoF1-type ATP synthase, gamma subunit (COG0224; EC 7.1.2.2): BPR_RS00880 (WP_013279576.1, 287 aa), BPR_RS05915 (WP_013280555.1, 323 aa)
- AtpH, FoF1-type ATP synthase, delta subunit (COG0712; EC 7.1.2.2): BPR_RS00870 (WP_013279574.1, 179 aa), BPR_RS05910 (WP_013280554.1, 604 aa)
- AtpC, FoF1-type ATP synthase, epsilon subunit (COG0355; EC 7.1.2.2): BPR_RS00890 (WP_013279578.1, 141 aa), BPR_RS05925 (WP_013280557.1, 141 aa)
- AtpB, FoF1-type ATP synthase, membrane subunit a (COG0356; EC 7.1.2.2): BPR_RS00855 (WP_013279571.1, 256 aa), BPR_RS05895 (WP_042256660.1, 229 aa)
- AtpF, FoF1-type ATP synthase, membrane subunit b or b' (COG0711; EC 7.1.2.2): BPR_RS00865 (WP_242662175.1, 178 aa), BPR_RS05905 (WP_013280553.1, 158 aa)
- AtpE, FoF1-type ATP synthase, membrane subunit c/Archaeal/vacuolar-type H+-ATPase, subunit K (COG0636; EC 7.1.2.2): BPR_RS00860 (WP_013279572.1, 93 aa), BPR_RS05900 (WP_013280552.1, 71 aa)
Not found in this genome: AtpI (COG3312), AtpZ (COG5336), Atp1 (COG5756), AtpR (COG5757)
